Fatty acid beta-oxidation in Labrys okinawensis

Class: Lipid metabolism. Proteins placed by automatic annotation (unreviewed entries).

Member: 3-hydroxyacyl-CoA dehydrogenase (EC 1.1.1.35). Genes: C5L14_22420 (A0A2S9Q7D9)
  a (3S)-3-hydroxyacyl-CoA + NAD(+) = a 3-oxoacyl-CoA + NADH + H(+) [RHEA:22432]
